One subsystem of EMBL GEMs Brachybacterium massiliense mt5, a genome-scale metabolic model of Brachybacterium massiliense mt5: 45 reactions and 10 genes.
The model file names no subsystems; reactions are grouped by the subsystem or pathway that their identifiers have in BiGG, VMH, KEGG or MetaCyc, so a group may be only a fragment of its pathway.

1. Acyl-CoA dehydrogenase (octanoyl-CoA), EC 1.3.99.3
   FAD + Octanoyl-CoA (n-C8:0CoA) <=> FADH2 + Trans-Oct-2-enoyl-CoA  (cytosol)

2. 3-hydroxyacyl-CoA dehydratase (3-hydroxyoctanoyl-CoA), EC 4.2.1.74
   (S)-3-Hydroxyoctanoyl-CoA <=> H2O + Trans-Oct-2-enoyl-CoA  (cytosol)
   Genes: WP_087486015.1

3. Acyl-CoA dehydrogenase (dodecanoyl-CoA), EC 1.3.99.3
   Dodecanoyl-CoA (n-C12:0CoA) + FAD => Trans-Dodec-2-enoyl-CoA + FADH2  (cytosol)

4. 3-hydroxyacyl-CoA dehydratase (3-hydroxydodecanoyl-CoA), EC 4.2.1.74
   (S)-3-Hydroxydodecanoyl-CoA <=> Trans-Dodec-2-enoyl-CoA + H2O  (cytosol)
   Genes: WP_087486015.1

5. Acyl-CoA dehydrogenase (tetradecanoyl-CoA), EC 1.3.99.3
   FAD + Tetradecanoyl-CoA (n-C14:0CoA) <=> FADH2 + Trans-Tetradec-2-enoyl-CoA  (cytosol)

6. 3-hydroxyacyl-CoA dehydratase (3-hydroxytetradecanoyl-CoA), EC 4.2.1.74
   (S)-3-Hydroxytetradecanoyl-CoA <=> H2O + Trans-Tetradec-2-enoyl-CoA  (cytosol)
   Genes: WP_087486015.1

7. 3-cis-2-trans-enoyl-CoA isomerase, EC 5.3.3.8
   Hexadecenoyl-CoA (n-C16:1CoA) <=> Trans-Hexadec-2-enoyl-CoA  (cytosol)

8. Acyl-CoA dehydrogenase (hexadecanoyl-CoA), EC 1.3.99.3
   FAD + Palmitoyl-CoA (n-C16:0CoA) <=> FADH2 + Trans-Hexadec-2-enoyl-CoA  (cytosol)

9. 3-hydroxyacyl-CoA dehydratase (3-hydroxyhexadecanoyl-CoA), EC 4.2.1.74
   (S)-3-Hydroxyhexadecanoyl-CoA <=> H2O + Trans-Hexadec-2-enoyl-CoA  (cytosol)
   Genes: WP_087486015.1

10. Acetyl-CoA C-acetyltransferase, EC 2.3.1.9
   2 Acetyl-CoA <=> Acetoacetyl-CoA + CoA  (cytosol)
   Genes: WP_087484145.1 or WP_087486024.1

11. 3-hydroxyacyl-CoA dehydrogenase (acetoacetyl-CoA), EC 1.1.1.35
   Acetoacetyl-CoA + H+ + NADH <=> (S)-3-Hydroxybutanoyl-CoA + NAD+  (cytosol)
   Genes: WP_087486015.1

12. 3-hydroxyacyl-CoA dehydratase (3-hydroxybutanoyl-CoA), EC 4.2.1.55
   (S)-3-Hydroxybutanoyl-CoA <=> Crotonoyl-CoA + H2O  (cytosol)
   Genes: WP_087486015.1

13. 3-hydroxyacyl-CoA dehydrogenase (acetoacetyl-CoA), EC 1.1.1.35
   (S)-3-Hydroxybutanoyl-CoA + NAD+ => Acetoacetyl-CoA + H+ + NADH  (cytosol)
   Genes: WP_087486015.1 or WP_087486255.1

14. 3-ketoacyl-CoA thiolase, EC 2.3.1.9
   Acetoacetyl-CoA + CoA => 2 Acetyl-CoA  (cytosol)
   Genes: WP_087484145.1

15. Acetyl-CoA C-acyltransferase (butanoyl-CoA) (r), EC 2.3.1.9
   Acetyl-CoA + Butanoyl-CoA <=> 3-Oxohexanoyl-CoA + CoA  (cytosol)
   Genes: WP_087484145.1 or WP_087486024.1

16. 3-hydroxyacyl-CoA dehydrogenase (3-oxohexanoyl-CoA), EC 1.1.1.35
   3-Oxohexanoyl-CoA + H+ + NADH <=> (S)-3-Hydroxyhexanoyl-CoA + NAD+  (cytosol)
   Genes: WP_087486015.1

17. 3-hydroxyacyl-CoA dehydratase (3-hydroxyhexanoyl-CoA), EC 4.2.1.74
   (S)-3-Hydroxyhexanoyl-CoA <=> H2O + Trans-Hex-2-enoyl-CoA  (cytosol)
   Genes: WP_087486015.1

18. 3-hydroxyacyl-CoA dehydrogenase (3-oxohexanoyl-CoA), EC 1.1.1.35
   (S)-3-Hydroxyhexanoyl-CoA + NAD+ => 3-Oxohexanoyl-CoA + H+ + NADH  (cytosol)
   Genes: WP_087486015.1 or WP_087486255.1

19. Acetyl-CoA C-acyltransferase (hexanoyl-CoA) (r), EC 2.3.1.9
   Acetyl-CoA + Hexanoyl-CoA (n-C6:0CoA) <=> 3-Oxooctanoyl-CoA + CoA  (cytosol)
   Genes: WP_087484145.1 or WP_087486024.1

20. 3-hydroxyacyl-CoA dehydrogenase (3-oxooctanoyl-CoA), EC 1.1.1.35
   3-Oxooctanoyl-CoA + H+ + NADH <=> (S)-3-Hydroxyoctanoyl-CoA + NAD+  (cytosol)
   Genes: WP_087486015.1

21. 3-hydroxyacyl-CoA dehydrogenase (3-oxooctanoyl-CoA), EC 1.1.1.35
   (S)-3-Hydroxyoctanoyl-CoA + NAD+ => 3-Oxooctanoyl-CoA + H+ + NADH  (cytosol)
   Genes: WP_087486015.1 or WP_087486255.1

22. Acetyl-CoA C-acyltransferase (octanoyl-CoA) (r), EC 2.3.1.9
   Acetyl-CoA + Octanoyl-CoA (n-C8:0CoA) <=> 3-Oxodecanoyl-CoA + CoA  (cytosol)
   Genes: WP_087484145.1 or WP_087486024.1

23. 3-hydroxyacyl-CoA dehydrogenase (3-oxodecanoyl-CoA), EC 1.1.1.35
   3-Oxodecanoyl-CoA + H+ + NADH <=> (S)-3-Hydroxydecanoyl-CoA + NAD+  (cytosol)
   Genes: WP_087486015.1

24. 3-hydroxyacyl-CoA dehydratase (3-hydroxydecanoyl-CoA), EC 4.2.1.74
   (S)-3-Hydroxydecanoyl-CoA <=> Trans-Dec-2-enoyl-CoA + H2O  (cytosol)
   Genes: WP_087486015.1

25. 3-hydroxyacyl-CoA dehydrogenase (3-oxodecanoyl-CoA), EC 1.1.1.35
   (S)-3-Hydroxydecanoyl-CoA + NAD+ => 3-Oxodecanoyl-CoA + H+ + NADH  (cytosol)
   Genes: WP_087486015.1 or WP_087486255.1

26. Acetyl-CoA C-acyltransferase (dodecanoyl-CoA) (r), EC 2.3.1.9
   Acetyl-CoA + Dodecanoyl-CoA (n-C12:0CoA) <=> 3-Oxotetradecanoyl-CoA + CoA  (cytosol)
   Genes: WP_087484145.1 or WP_087486024.1

27. 3-hydroxyacyl-CoA dehydrogenase (3-oxotetradecanoyl-CoA), EC 1.1.1.35
   3-Oxotetradecanoyl-CoA + H+ + NADH <=> (S)-3-Hydroxytetradecanoyl-CoA + NAD+  (cytosol)
   Genes: WP_087486015.1

28. 3-hydroxyacyl-CoA dehydrogenase (3-oxotetradecanoyl-CoA), EC 1.1.1.35
   (S)-3-Hydroxytetradecanoyl-CoA + NAD+ => 3-Oxotetradecanoyl-CoA + H+ + NADH  (cytosol)
   Genes: WP_087486015.1 or WP_087486255.1

29. Acetyl-CoA C-acyltransferase (tetradecanoyl-CoA) (r), EC 2.3.1.9
   Acetyl-CoA + Tetradecanoyl-CoA (n-C14:0CoA) <=> 3-Oxohexadecanoyl-CoA + CoA  (cytosol)
   Genes: WP_087484145.1 or WP_087486024.1

30. 3-hydroxyacyl-CoA dehydrogenase (3-oxohexadecanoyl-CoA), EC 1.1.1.35
   3-Oxohexadecanoyl-CoA + H+ + NADH <=> (S)-3-Hydroxyhexadecanoyl-CoA + NAD+  (cytosol)
   Genes: WP_087486015.1

31. 3-hydroxyacyl-CoA dehydrogenase (3-oxohexadecanoyl-CoA), EC 1.1.1.35
   (S)-3-Hydroxyhexadecanoyl-CoA + NAD+ => 3-Oxohexadecanoyl-CoA + H+ + NADH  (cytosol)
   Genes: WP_087486015.1 or WP_087486255.1

32. Acetyl-CoA acyltransferase (hexadecanoyl-CoA), (r)
   3-Oxooctadecanoyl-CoA + CoA <=> Acetyl-CoA + Palmitoyl-CoA (n-C16:0CoA)  (cytosol)
   Genes: WP_087484145.1

33. Acetyl-CoA carboxylase, EC 6.4.1.2
   Acetyl-CoA + ATP + Bicarbonate => ADP + H+ + Malonyl-CoA + Phosphate  (cytosol)

34. Malonyl-CoA-ACP transacylase, EC 2.3.1.86
   Acyl carrier protein + Malonyl-CoA <=> CoA + Malonyl-[acyl-carrier protein]  (cytosol)
   Genes: WP_087485273.1

35. Beta-ketoacyl-ACP synthase, EC 2.3.1.86
   Acetyl-ACP + H+ + Malonyl-[acyl-carrier protein] => Acyl carrier protein + Acetoacetyl-ACP + CO2  (cytosol)
   Genes: WP_087484097.1 or WP_087485276.1 or (WP_087484097.1 and WP_087485276.1)

36. Acetyl-CoA ACP transacylase, EC 2.3.1.86
   Acyl carrier protein + Acetyl-CoA <=> Acetyl-ACP + CoA  (cytosol)
   Genes: WP_087484097.1 or WP_087485276.1

37. Beta-ketoacyl-ACP synthase (2), EC 2.3.1.180
   Acetyl-CoA + H+ + Malonyl-[acyl-carrier protein] => Acetoacetyl-ACP + CO2 + CoA  (cytosol)
   Genes: WP_087484097.1 or WP_087485276.1 or (WP_087484097.1 and WP_087485276.1)

38. 3-hydroxy-myristoyl-ACP synthesis
   Dodecanoyl-ACP (n-C12:0ACP) + 2 H+ + Malonyl-[acyl-carrier protein] + NADPH => (R)-3-Hydroxytetradecanoyl-[acyl-carrier protein] + Acyl carrier protein + CO2 + NADP+  (cytosol)
   Genes: (WP_087484146.1 and WP_087485276.1) or (WP_087484097.1 and WP_087484196.1 and WP_087485276.1) or (WP_087484097.1 and WP_087485276.1 and WP_087486218.1)

39. Malonyl-ACP decarboxylase, EC 4.1.1.87
   H+ + Malonyl-[acyl-carrier protein] => Acetyl-ACP + CO2  (cytosol)
   Genes: WP_087484097.1 or WP_087485276.1

40. Acetyl-CoA C-acyltransferase (decanoyl-CoA) (r), EC 2.3.1.9
   3-Oxododecanoyl-CoA + CoA => Acetyl-CoA + Decanoyl-CoA (n-C10:0CoA)  (cytosol)
   Genes: WP_087484145.1 or WP_087486024.1

41. 3-hydroxyacyl-CoA dehydratase (3-hydroxyoctadecanoyl-CoA), EC 4.2.1.134
   (S)-3-Hydroxyoctadecanoyl-CoA <=> H2O + Trans-Octadec-2-enoyl-CoA  (cytosol)
   Genes: WP_087486015.1

42. 3-hydroxyacyl-CoA dehydrogenase (3-oxododecanoyl-CoA), EC 1.1.1.35
   3-Oxododecanoyl-CoA + H+ + NADH <=> (S)-3-Hydroxydodecanoyl-CoA + NAD+  (cytosol)
   Genes: WP_087486015.1

43. 3-hydroxyacyl-CoA dehydrogenase (3-oxododecanoyl-CoA), EC 1.1.1.35
   (S)-3-Hydroxydodecanoyl-CoA + NAD+ => 3-Oxododecanoyl-CoA + H+ + NADH  (cytosol)
   Genes: WP_087486015.1 or WP_087486255.1

44. 3-hydroxyacyl-CoA dehydrogenase (3-oxooctadecanoyl-CoA), peroxisomal, EC 1.1.1.35
   3-Oxooctadecanoyl-CoA + H+ + NADH <=> (S)-3-Hydroxyoctadecanoyl-CoA + NAD+  (cytosol)
   Genes: WP_087486015.1

45. 3-hydroxyacyl-CoA dehydrogenase (3-oxooctadecanoyl-CoA), EC 1.1.1.35
   (S)-3-Hydroxyoctadecanoyl-CoA + NAD+ => 3-Oxooctadecanoyl-CoA + H+ + NADH  (cytosol)
   Genes: WP_087486015.1

Subsystem: Membrane Lipid Metabolism